Cholesterol biosynthesis in Lepisosteus oculatus

Class: Steroid biosynthesis. Proteins placed by automatic annotation (unreviewed entries).

Member: diphosphomevalonate decarboxylase (EC 4.1.1.33). Genes: ENSLOCG00000001275.1 (W5LZA1)
  (R)-5-diphosphomevalonate + ATP = isopentenyl diphosphate + ADP + CO2 + phosphate [RHEA:23732]
Member: 7-dehydrocholesterol reductase (EC 1.3.1.21). Genes: ENSLOCG00000005014.1 (W5MCC8)
  cholesterol + NADP(+) = 7-dehydrocholesterol + NADPH + H(+) [RHEA:23984]
  7-dehydrodesmosterol + NADPH + H(+) = desmosterol + NADP(+) [RHEA:46740]
Member: Delta(14)-sterol reductase (EC 1.3.1.70). Genes: ENSLOCG00000015911.1 (W5NG33)
  5alpha-cholest-8,14-dien-3beta-ol + NADPH + H(+) = 5alpha-cholest-8-en-3beta-ol + NADP(+) [RHEA:46456]
  4,4-dimethyl-8,14-cholestadien-3beta-ol + NADPH + H(+) = 4,4-dimethyl-5alpha-cholest-8-en-3beta-ol + NADP(+) [RHEA:46812]
  4,4-dimethyl-5alpha-cholesta-8,24-dien-3beta-ol + NADP(+) = 4,4-dimethyl-5alpha-cholesta-8,14,24-trien-3beta-ol + NADPH + H(+) [RHEA:18561]
